Glycolysis / Gluconeogenesis in Roseinatronobacter thiooxidans ALG1
Subsystem of EMBL GEMs Roseinatronobacter thiooxidans ALG1, a genome-scale metabolic model of Roseinatronobacter thiooxidans ALG1. It holds 18 reactions and 18 genes.
The model file names no subsystems; reactions are grouped by the subsystem or pathway that their identifiers have in BiGG, VMH, KEGG or MetaCyc, so a group may be only a fragment of its pathway.

reaction | equation | compartment | EC | gene rule | PMID
Enolase | D-Glycerate 2-phosphate <-> H2O + Phosphoenolpyruvate | cytosol | 4.2.1.11 | WP_071468431.1 | -
Pyruvate kinase | ADP + H+ + Phosphoenolpyruvate -> ATP + Pyruvate | cytosol | 2.7.1.40 | WP_071468198.1 or WP_071469149.1 | -
Glucose 6 phosphate isomerase | Beta D glucose 6 phosphate <-> D-Fructose 6-phosphate | cytosol | 5.3.1.9 | - | -
Phosphofructokinase | ATP + D-Fructose 6-phosphate -> ADP + D-Fructose 1,6-bisphosphate + H+ | cytosol | 2.7.1.11 | WP_071470447.1 | -
Fructose-bisphosphate aldolase | D-Fructose 1,6-bisphosphate <-> Dihydroxyacetone phosphate + Glyceraldehyde 3-phosphate | cytosol | 4.1.2.13 | WP_071469655.1 | -
Triose-phosphate isomerase | Dihydroxyacetone phosphate <-> Glyceraldehyde 3-phosphate | cytosol | 5.3.1.1 | WP_071468364.1 or WP_071468883.1 | -
Glyceraldehyde-3-phosphate dehydrogenase | Glyceraldehyde 3-phosphate + NAD+ + Phosphate <-> 3-Phospho-D-glyceroyl phosphate + H+ + NADH | cytosol | 1.2.1.59 | WP_071469005.1 or WP_071469157.1 | -
Glyceraldehyde-3-phosphate dehydrogenase (NAD(P)+) (phosphorylating) | 3-Phospho-D-glyceroyl phosphate + H+ + NADPH -> Glyceraldehyde 3-phosphate + NADP+ + Phosphate | cytosol | 1.2.1.59 | WP_071469005.1 | -
Phosphoglycerate kinase | 3-Phospho-D-glycerate + ATP <-> 3-Phospho-D-glyceroyl phosphate + ADP | cytosol | 2.7.2.3 | WP_071468883.1 | -
Fructose-bisphosphatase | D-Fructose 1,6-bisphosphate + H2O -> D-Fructose 6-phosphate + Phosphate | cytosol | 3.1.3.11 | WP_071468285.1 | -
Glucose-6-phosphate isomerase | D-Glucose 6-phosphate <-> D-Fructose 6-phosphate | cytosol | 5.3.1.9 | WP_071469031.1 | -
Glycine-cleavage complex | NAD+ + Dihydrolipolprotein -> H+ + NADH + Lipoylprotein | cytosol | 1.8.1.4 | WP_071469540.1 | -
Hexokinase (D-glucose:ATP) | ATP + D-Glucose -> ADP + D-Glucose 6-phosphate + H+ | cytosol | 2.7.1.2 | WP_071468396.1 or WP_071468638.1 | -
PEPCK re | GTP + Oxaloacetate -> CO2 + GDP + Phosphoenolpyruvate | cytosol | 4.1.1.32 | WP_071470607.1 | -
Phosphoglycerate mutase | D-Glycerate 2-phosphate <-> 3-Phospho-D-glycerate | cytosol | 5.4.2.12 | WP_071468474.1 or WP_071470982.1 | -
Glycogen phosphorylase | Glycogen + Phosphate -> D-Glucose 1-phosphate | cytosol | - | - | -
Glucose-1-phosphate adenylyltransferase | ATP + D-Glucose 1-phosphate + H+ -> ADPglucose + Diphosphate | cytosol | 2.7.7.27 | WP_071469632.1 | -
Glycogen synthase (ADPGlc) | ADPglucose -> ADP + Glycogen + H+ | cytosol | 2.4.1.21 | - | -